# Glaesserella parasuis Z44

Carbohydrate-active enzymes of this genome, by CAZy family (locus or protein name [GenBank protein]).
Taxonomy ID: 738
Lineage: cellular organisms; Bacteria; Pseudomonadati; Pseudomonadota; Gammaproteobacteria; Pasteurellales; Pasteurellaceae; Glaesserella
Glycoside Hydrolases (GH) in 19 proteins; GlycosylTransferases (GT) in 32 proteins; Carbohydrate Esterases (CE) in 2 proteins; Carbohydrate-Binding Modules (CBM) in 5 proteins

GH2 (1): QBL01_09920 [WGE09556.1]
GH3 (1): QBL01_04665 (NagZ) [WGE10874.1]
GH23 (3): QBL01_03970 (MltF) [WGE10753.1]; QBL01_01640 (MltC) [WGE10348.1]; QBL01_07775 [WGE09157.1]
GH24 (2): QBL01_06325 [WGE11174.1]; QBL01_07350 [WGE09074.1]
GH29 (1): QBL01_00325 [WGE10112.1]
GH32 (1): QBL01_03665 [WGE10699.1]
GH33 (1): QBL01_01240 [WGE10279.1]
GH35 (1): QBL01_08625 [WGE09315.1]
GH77 (1): QBL01_08405 (MalQ) [WGE09273.1]
GH102 (1): QBL01_05975 (MltA) [WGE11108.1]
GH103 (1): QBL01_05920 [WGE11223.1]
GH165 (1): QBL01_01370 (fragment) [WGE10299.1]
GHnc (2): QBL01_05055 [WGE10945.1]; QBL01_02640 (MltG) [WGE10522.1]
GT2 (5): QBL01_03055 [WGE10594.1]; QBL01_10110 [WGE09591.1]; QBL01_10115 [WGE09592.1]; QBL01_09405 [WGE09460.1]; QBL01_04520 [WGE10850.1]
GT4 (2): QBL01_09395 [WGE09458.1]; QBL01_09390 [WGE09457.1]
GT5 (1): QBL01_08160 (GlgA) [WGE09225.1]
GT8 (1): QBL01_04695 [WGE10880.1]
GT9 (3): QBL01_03110 (WaaF) [WGE10604.1]; QBL01_04480 [WGE10842.1]; QBL01_01825 [WGE10383.1]
GT19 (1): QBL01_04425 (LpxB) [WGE10831.1]
GT25 (3): QBL01_04685 [WGE10878.1]; QBL01_04690 [WGE10879.1]; QBL01_10125 [WGE09594.1]
GT26 (1): QBL01_02925 (WecG) [WGE10571.1]
GT28 (1): QBL01_08985 (MurG) [WGE09383.1]
GT30 (1): QBL01_12225 (WaaA) [WGE09951.1]
GT35 (2): QBL01_05890 [WGE11095.1]; QBL01_09095 (GlgP) [WGE09402.1]
GT51 (3): QBL01_08355 (MtgA) [WGE09264.1]; QBL01_02910 (MrcB) [WGE10568.1]; QBL01_09730 [WGE09523.1]
GT52 (2): QBL01_10130 [WGE09595.1]; QBL01_09410 [WGE09461.1]
GT56 (1): QBL01_02915 [WGE10569.1]
GT119 (2): QBL01_08990 (FtsW) [WGE09384.1]; QBL01_02020 (RodA) [WGE10418.1]
GT120 (1): QBL01_02920 (WzyE) [WGE10570.1]
GT129 (2): QBL01_10120 [WGE09593.1]; QBL01_09400 [WGE09459.1]
CE9 (1): QBL01_11560 (NagA) [WGE09829.1]
CE11 (1): QBL01_08955 (LpxC) [WGE09377.1]
CBM48+GH13 (2): QBL01_08170 (GlgX) [WGE09227.1]; QBL01_08175 (GlgB) [WGE09228.1]
CBM50 (3): QBL01_02680 [WGE10527.1]; QBL01_02685 (NlpD) [WGE10528.1]; QBL01_10155 [WGE09599.1]